Glycogen biosynthesis in Microcaecilia unicolor

Class: Glycan biosynthesis. Proteins placed by automatic annotation (unreviewed entries).

Member: glycogen(starch) synthase (EC 2.4.1.11). Genes: GYS1 (A0A6P7XML8)
  [(1->4)-alpha-D-glucosyl](n) + UDP-alpha-D-glucose = [(1->4)-alpha-D-glucosyl](n+1) + UDP + H(+) [RHEA:18549]
Member: UTP--glucose-1-phosphate uridylyltransferase (EC 2.7.7.9). Genes: UGP2 (A0A6P7XFP2), LOC115480842 (A0A6P7Z8F3)
  alpha-D-glucose 1-phosphate + UTP + H(+) = UDP-alpha-D-glucose + diphosphate [RHEA:19889]
